Tyrosine metabolism in Prevotella brevis ATCC 19188
Subsystem of AGORA2 Prevotella brevis ATCC 19188, a genome-scale metabolic model of Prevotella brevis ATCC 19188, version 2.01. It holds 3 reactions and 6 genes.
Reactions are grouped by the subsystem they have in other AGORA2 strains.

1. prephenate dehydrogenase, EC 1.3.1.12
   Nicotinamide adenine dinucleotide + Prephenate => 3-(4-hydroxyphenyl)pyruvate + Carbon dioxide + Nicotinamide adenine dinucleotide - reduced  (cytoplasm)
   Genes: g.242253.CDS.425

2. Tyrosine Transaminase, EC 2.6.1.1, 2.6.1.5, 2.6.1.57, 2.6.1.9
   2-Oxoglutarate + L-tyrosine <=> 3-(4-hydroxyphenyl)pyruvate + L-glutamate  (cytoplasm)
   Genes: g.242253.CDS.443 or g.242253.CDS.1372 or g.242253.CDS.332 or g.242253.CDS.940 or g.242253.CDS.443 or (g.242253.CDS.1858 and unknown gene)

3. PrephenateNADP+ oxidoreductase(decarboxylating), EC 1.3.1.13
   Nicotinamide adenine dinucleotide phosphate + Prephenate => 3-(4-hydroxyphenyl)pyruvate + Carbon dioxide + Nicotinamide adenine dinucleotide phosphate - reduced  (cytoplasm)
   Genes: g.242253.CDS.425